Pyridoxal 5'-phosphate biosynthesis in Kocuria soli

Class: Cofactor biosynthesis. Proteins placed by automatic annotation (unreviewed entries).

Member: pyridoxal 5'-phosphate synthase (glutamine hydrolyzing) (EC 4.3.3.6). Genes: pdxS (EDL96_10695, A0A3N4A1V4)
  aldehydo-D-ribose 5-phosphate + D-glyceraldehyde 3-phosphate + L-glutamine = pyridoxal 5'-phosphate + L-glutamate + phosphate + 3 H2O + H(+) [RHEA:31507]
Member: pyridoxal 5'-phosphate synthase (glutamine hydrolyzing) (EC 4.3.3.6); glutaminase (EC 3.5.1.2). Genes: pdxT (EDL96_10690, A0A3N3ZV94)
  aldehydo-D-ribose 5-phosphate + D-glyceraldehyde 3-phosphate + L-glutamine = pyridoxal 5'-phosphate + L-glutamate + phosphate + 3 H2O + H(+) [RHEA:31507]
  L-glutamine + H2O = L-glutamate + NH4(+) [RHEA:15889]
